Organism: Halovenus salina JCM 30072, genome GCF_026410925.1 (Euryarchaeota); 4 of 9 orthologous groups of one pathway present.

- UbiA, 4-hydroxybenzoate polyprenyltransferase (COG0382; EC 2.5.1.39): OSC37_RS05365 (WP_267163567.1, 294 aa), OSC37_RS05870 (WP_267163664.1, 280 aa), OSC37_RS09595 (WP_267161252.1, 298 aa)
- UbiH, 2-polyprenyl-6-methoxyphenol hydroxylase (COG0654; EC 1.14.13.240): OSC37_RS18520 (WP_267164483.1, 390 aa)
- AarF, Probable protein kinase of UbiI (COG0661): OSC37_RS04725 (WP_267163451.1, 582 aa)
- UbiG, 2-polyprenyl-6-hydroxyphenol methylase (COG2227; EC 2.1.1.222): OSC37_RS09790 (WP_267161291.1, 204 aa)
Not found in this genome: UbiC (COG3161), UbiD (COG0043), UbiX (COG0163), COQ7 (COG2941), COQ4 (COG5031)

Pathway or system: Ubiquinone biosynthesis.
